Murein Biosynthesis in Tetragenococcus halophilus NBRC 12172
Subsystem of EMBL GEMs Tetragenococcus halophilus NBRC 12172, a genome-scale metabolic model of Tetragenococcus halophilus NBRC 12172. It holds 3 reactions and 2 genes.
The model file names no subsystems; reactions are grouped by the subsystem or pathway that their identifiers have in BiGG, VMH, KEGG or MetaCyc, so a group may be only a fragment of its pathway.

- H2O + Two linked disacharide pentapeptide and tripeptide murein units (uncrosslinked, middle of chain) -> D-Alanine + Two linked disacharide tetrapeptide and tripeptide murein units (uncrosslinked, middle of chain) in the periplasm. Murein D,D-carboxypeptidase (murein5p3p) (periplasm) (EC 3.4.16.4), no gene assigned.
- 2 Undecaprenyl-diphospho-N-acetylmuramoyl-(N-acetylglucosamine)-L-ala-D-glu-meso-2,6-diaminopimeloyl-D-ala-D-ala [cytosol] -> 2 H+ [cytosol] + 2 Undecaprenyl diphosphate [cytosol] + Two linked disacharide pentapeptide murein units (uncrosslinked, middle of chain) [periplasm]. Murein polymerizing transglycosylase, encoded by WP_014124146.1.
- Two linked disacharide pentapeptide murein units (uncrosslinked, middle of chain) -> D-Alanyl-D-alanine + Two disacharide linked murein units, pentapeptide corsslinked tripeptide (A2pm->A2pm) (middle of chain) in the periplasm. Murein crosslinking transpeptidase 1B:(A2pm->A2pm) (periplasm), encoded by WP_014124968.1.